Proline degradation in Desulfosudis oleivorans Hxd3

Genome GCF_000018405.1 (Thermodesulfobacteriota); 1 of 2 orthologous groups present.

- AdhE, Succinate-semialdehyde dehydrogenase (COG1012; EC 1.2.1.16): DOLE_RS05050 (WP_012174410.1, 485 aa)
  (1) succinate semialdehyde + NADP(+) + H2O = succinate + NADPH + 2 H(+). (2) succinate semialdehyde + NAD(+) + H2O = succinate + NADH + 2 H(+)
Not found in this genome: PutA (COG0506)
